Organism: Oryza sativa Japonica Group
Source: MapMan bin assignment (MapMan store resource 541)

Catalytic subunit (3):
LOC4329450, LOC4335672, LOC_Os04g31960

Regulatory subunit (2):
- LOC4350218 (acetolactate synthase small subunit 1, chloroplastic)
- LOC_Os02g39570

MapMan bin: Amino acid metabolism > aspartate group amino acid biosynthesis > aspartate-derived amino acids > isoleucine > acetolactate synthase complex
Identifier: 4.2.2.8.3
Parent bin: Amino acid metabolism > aspartate group amino acid biosynthesis > aspartate-derived amino acids > isoleucine
Child terms with annotated genes: Amino acid metabolism > aspartate group amino acid biosynthesis > aspartate-derived amino acids > isoleucine > acetolactate synthase complex > catalytic subunit (3); Amino acid metabolism > aspartate group amino acid biosynthesis > aspartate-derived amino acids > isoleucine > acetolactate synthase complex > regulatory subunit (2)
